Transport, Outer Membrane in Desulfovibrio brasiliensis JCM 12178
Subsystem of EMBL GEMs Desulfovibrio brasiliensis JCM 12178, a genome-scale metabolic model of Desulfovibrio brasiliensis JCM 12178. It holds 14 reactions and 7 genes.
The model file names no subsystems; reactions are grouped by the subsystem or pathway that their identifiers have in BiGG, VMH, KEGG or MetaCyc, so a group may be only a fragment of its pathway.

reaction | equation | compartment | EC | gene rule | PMID
3-methylbutanoic acid transport via diffusion (extracellular to periplasm) | 3-Methylbutanoic acid [extracellular space] <-> 3-Methylbutanoic acid [periplasm] | several | - | WP_054648950.1 or WP_054653140.1 | -
Fe-enterobactin transport via ton system (extracellular) | Fe-enterobactin [extracellular space] + H+ [periplasm] -> H+ [cytosol] + Fe-enterobactin [periplasm] | several | - | - | -
Guanine transport via diffusion (extracellular to periplasm) | Guanine [extracellular space] <-> Guanine [periplasm] | several | - | WP_054648950.1 or WP_054653140.1 | -
Hexadecanoate transport via facilitated irreversible diffusion (extracellular to periplasm) | Hexadecanoate (n-C16:0) [extracellular space] -> Hexadecanoate (n-C16:0) [periplasm] | several | - | WP_083465676.1 | -
Hexadecenoate transport via facilitated irreversible diffusion (extracellular to periplasm) | Hexadecenoate (n-C16:1) [extracellular space] -> Hexadecenoate (n-C16:1) [periplasm] | several | - | WP_083465676.1 | -
4-hydroxyphenylacetate transport via diffusion (extracellular to periplasm) | 4-Hydroxyphenylacetate [extracellular space] <-> 4-Hydroxyphenylacetate [periplasm] | several | - | - | -
KDO(2)-lipid IV A transport via vector (periplasm to extracellular) | KDO(2)-lipid IV(A) [periplasm] -> KDO(2)-lipid IV(A) [extracellular space] | several | - | - | -
Octadecanoate transport via facilitated irreversible diffusion (extracellular to periplasm) | Octadecanoate (n-C18:0) [extracellular space] -> Octadecanoate (n-C18:0) [periplasm] | several | - | WP_083465676.1 | -
Octadecenoate (n-C18:1) transport via facilitated irreversible diffusion (extracellular to periplasm) | Octadecenoate (n-C18:1) [extracellular space] -> Octadecenoate (n-C18:1) [periplasm] | several | - | WP_083465676.1 | -
Propanol transport via diffusion (extracellular to periplasm) | 1-Propanol [extracellular space] <-> 1-Propanol [periplasm] | several | - | WP_054648950.1 or WP_054653140.1 | -
Salmochelin S4 Fe III transport via ton system extracellular | H+ [periplasm] + Salmochelin-S4-Fe-III [extracellular space] -> H+ [cytosol] + Salmochelin-S4-Fe-III [periplasm] | several | - | WP_054648712.1 and WP_054648714.1 and WP_054651165.1 and WP_083465856.1 | -
Toluene  outer membrane porin transport | Toluene [extracellular space] <-> Toluene [periplasm] | several | - | WP_054648950.1 or WP_054653140.1 | -
Tetradecanoate transport via facilitated irreversible diffusion (extracellular to periplasm) | Tetradecanoate (n-C14:0) [extracellular space] -> Tetradecanoate (n-C14:0) [periplasm] | several | - | WP_083465676.1 | -
Tetradecenoate transport via facilitated irreversible diffusion (extracellular to periplasm) | Tetradecenoate (n-C14:1) [extracellular space] -> Tetradecenoate (n-C14:1) [periplasm] | several | - | WP_083465676.1 | -